Glycerol degradation via glycerol kinase pathway in Desulfoplanes formicivorans

Class: Polyol metabolism. Proteins placed by automatic annotation (unreviewed entries).

Sub-pathway: sn-glycerol 3-phosphate from glycerol
Step 1 of 1: glycerol kinase (EC 2.7.1.30). Genes: glpK (DPF_0464, A0A194AEZ3)
  glycerol + ATP = sn-glycerol 3-phosphate + ADP + H(+) [RHEA:21644]
